# RNA degradation - Pradoshia sp. D12
KEGG pathway prd03018
Organism: Pradoshia sp. D12 (Prokaryotes > Bacteria > Bacilli > Pradoshia)
Genes are placed on KEGG's reference pathway by orthology. The organism may not use every step.
Class: Genetic Information Processing > Folding, sorting and degradation

Genes
  F7984_16990: phosphopyruvate hydratase [K01689; EC 4.2.1.11]
  pnp (F7984_07070): polyribonucleotide nucleotidyltransferase [K00962; EC 2.7.7.8]
  rnr (F7984_16900): ribonuclease R [K12573; EC 3.1.13.1]
  F7984_01230: DEAD/DEAH box helicase [K05592; EC 5.6.2.7]
  F7984_13440: DEAD/DEAH box helicase [K05592; EC 5.6.2.7]
  recQ (F7984_02410): DNA helicase RecQ [K03654; EC 5.6.2.4]
  F7984_11640: ATP-dependent DNA helicase RecQ [K03654; EC 5.6.2.4]
  rho (F7984_18130): transcription termination factor Rho [K03628]
  rny (F7984_07210): ribonuclease Y [K18682; EC 3.1.-.-]
  F7984_06045: ribonuclease J [K12574; EC 3.1.-.-]
  F7984_07115: ribonuclease J [K12574; EC 3.1.-.-]
  pfkA (F7984_15175): 6-phosphofructokinase [K00850; EC 2.7.1.11]
  F7984_07855: Hsp70 family protein [K04043]
  dnaK (F7984_13885): molecular chaperone DnaK [K04043]
  groL (F7984_01440): chaperonin GroEL [K04077; EC 5.6.1.7]
  hfq (F7984_08280): RNA chaperone Hfq [K03666]
